Photosynthesis > photophosphorylation > ATP synthase complex > peripheral CF1 subcomplex > subunit epsilon
Chondrus crispus, MapMan bin assignment (Mercator4 X4, Ensembl Plants 39)

Identifier: 1.1.9.2.5
Parent bin: Photosynthesis > photophosphorylation > ATP synthase complex > peripheral CF1 subcomplex

Genes assigned to this bin (1):
- atpE (ATP synthase epsilon chain)
